NAD(+) biosynthesis in Bifidobacterium callimiconis

Class: Cofactor biosynthesis. Proteins placed by automatic annotation (unreviewed entries).

Sub-pathway: iminoaspartate from L-aspartate (oxidase route)
Step 1 of 1: L-aspartate oxidase (EC 1.4.3.16). Genes: D2E23_0794 (A0A430FFI0)
  L-aspartate + O2 = iminosuccinate + H2O2 [RHEA:25876]

Sub-pathway: nicotinate D-ribonucleotide from nicotinate
Step 1 of 1: nicotinate phosphoribosyltransferase (EC 6.3.4.21). Genes: D2E23_1775 (A0A430FBL5)
  5-phospho-alpha-D-ribose 1-diphosphate + nicotinate + ATP + H2O = nicotinate beta-D-ribonucleotide + ADP + phosphate + diphosphate [RHEA:36163]

Sub-pathway: quinolinate from iminoaspartate
Step 1 of 1: quinolinate synthase (EC 2.5.1.72). Genes: nadA (D2E23_0795, A0A430FFK6)
  iminosuccinate + dihydroxyacetone phosphate = quinolinate + phosphate + 2 H2O + H(+) [RHEA:25888]

Sub-pathway: nicotinate D-ribonucleotide from quinolinate
Step 1 of 1: nicotinate-nucleotide diphosphorylase (carboxylating) (EC 2.4.2.19). Genes: D2E23_0793 (A0A430FFE1)
  nicotinate beta-D-ribonucleotide + CO2 + diphosphate = quinolinate + 5-phospho-alpha-D-ribose 1-diphosphate + 2 H(+) [RHEA:12733]

Sub-pathway: deamido-NAD(+) from nicotinate D-ribonucleotide
Step 1 of 1: nicotinate-nucleotide adenylyltransferase (EC 2.7.7.18). Genes: nadD (D2E23_0714, A0A430FF99)
  nicotinate beta-D-ribonucleotide + ATP + H(+) = deamido-NAD(+) + diphosphate [RHEA:22860]

Sub-pathway: NAD(+) from deamido-NAD(+) (L-Gln route)
Step 1 of 1: NAD(+) synthase (glutamine-hydrolyzing) (EC 6.3.5.1). Genes: nadE (D2E23_1433, A0A430FDA0)
  deamido-NAD(+) + L-glutamine + ATP + H2O = L-glutamate + AMP + diphosphate + NAD(+) + H(+) [RHEA:24384]
